One subsystem of EMBL GEMs Rufibacter ruber CCM 8646, a genome-scale metabolic model of Rufibacter ruber CCM 8646: 5 reactions and 6 genes.
The model file names no subsystems; reactions are grouped by the subsystem or pathway that their identifiers have in BiGG, VMH, KEGG or MetaCyc, so a group may be only a fragment of its pathway.

1. Malic enzyme (NADP), EC 1.1.1.40
   L-Malate + Nicotinamide adenine dinucleotide phosphate → CO2 + Nicotinamide adenine dinucleotide phosphate - reduced + Pyruvate  (cytosol)
   Genes: WP_066835090.1

2. Inorganic diphosphatase, EC 3.6.1.1
   H2O + Diphosphate → H+ + 2 Phosphate  (cytosol)
   Genes: WP_066829975.1 or WP_066832431.1 or WP_066835106.1

3. Inorganic triphosphatase, EC 3.6.1.25
   H2O + Inorganic triphosphate → H+ + Phosphate + Diphosphate  (cytosol)
   Genes: WP_066829975.1 or WP_066832431.1

4. Phosphoenolpyruvate carboxylase, EC 4.1.1.31
   CO2 + H2O + Phosphoenolpyruvate → H+ + Oxaloacetate + Phosphate  (cytosol)
   Genes: WP_066838557.1

5. Phosphoenolpyruvate carboxykinase, EC 4.1.1.49
   ATP + Oxaloacetate → ADP + CO2 + Phosphoenolpyruvate  (cytosol)
   Genes: WP_066831204.1

Subsystem: Anaplerotic Reactions